L-methionine biosynthesis via salvage pathway in Trypanosoma conorhini

Class: Amino-acid biosynthesis. Proteins placed by automatic annotation (unreviewed entries).

Sub-pathway: L-methionine from S-methyl-5-thio-alpha-D-ribose 1-phosphate
Step 1 of 6: S-methyl-5-thioribose-1-phosphate isomerase (EC 5.3.1.23). Genes: Tco025E_06492 (A0A3S5ISM6)
  5-(methylsulfanyl)-alpha-D-ribose 1-phosphate = 5-(methylsulfanyl)-D-ribulose 1-phosphate [RHEA:19989]
